Organism: Cucumis sativus
Source: MapMan bin assignment (MapMan store resource 536)

Genes assigned to this bin (1):
- csav3_4g031060

MapMan bin: Coenzyme metabolism > iron-sulfur cluster assembly machinery > cytosolic CIA system > assembly phase > scaffold protein (NBP35)
Identifier: 7.11.3.1.2
Parent bin: Coenzyme metabolism > iron-sulfur cluster assembly machinery > cytosolic CIA system > assembly phase
